Pathway: Phenylalanine, tyrosine and tryptophan biosynthesis - Burkholderia stabilis
KEGG pathway bstl00400
Organism: Burkholderia stabilis (Prokaryotes > Bacteria > Betaproteobacteria > Burkholderia)
Derived from the reference map by orthology, which does not show that the pathway is active here.
Class: Metabolism > Amino acid metabolism

Shikimate pathway, phosphoenolpyruvate + erythrose-4P => chorismate (module M00022, complete in this genome)
1) Phosphoenolpyruvate + D-Erythrose 4-phosphate => 2-Dehydro-3-deoxy-D-arabino-heptonate 7-phosphate. Phosphoenolpyruvate + D-Erythrose 4-phosphate + H2O <=> 2-Dehydro-3-deoxy-D-arabino-heptonate 7-phosphate + Orthophosphate (R01826, EC 2.5.1.54). Catalysed by 3-deoxy-7-phosphoheptulonate synthase: BBJ41_08555, BBJ41_27610, BBJ41_20790.
2) 2-Dehydro-3-deoxy-D-arabino-heptonate 7-phosphate => 3-Dehydroquinate. 2-Dehydro-3-deoxy-D-arabino-heptonate 7-phosphate <=> 3-Dehydroquinate + Orthophosphate (R03083, EC 4.2.3.4). Catalysed by 3-dehydroquinate synthase: BBJ41_11690.
3) 3-Dehydroquinate <=> 3-Dehydroshikimate. 3-Dehydroquinate <=> 3-Dehydroshikimate + H2O (R03084, EC 4.2.1.10). Catalysed by 3-dehydroquinate dehydratase II: BBJ41_09225, BBJ41_26490.
4) 3-Dehydroshikimate <=> Shikimate. Shikimate + NADP+ <=> 3-Dehydroshikimate + NADPH + H+ (R02413, EC 1.1.1.25). Catalysed by shikimate dehydrogenase: BBJ41_09195.
5) Shikimate => Shikimate 3-phosphate. ATP + Shikimate <=> ADP + Shikimate 3-phosphate (R02412, EC 2.7.1.71). Catalysed by shikimate kinase: BBJ41_11685.
6) Shikimate 3-phosphate <=> 5-O-(1-Carboxyvinyl)-3-phosphoshikimate. Phosphoenolpyruvate + Shikimate 3-phosphate <=> Orthophosphate + 5-O-(1-Carboxyvinyl)-3-phosphoshikimate (R03460, EC 2.5.1.19). Catalysed by 3-phosphoshikimate 1-carboxyvinyltransferase: BBJ41_06930.
7) 5-O-(1-Carboxyvinyl)-3-phosphoshikimate => Chorismate. 5-O-(1-Carboxyvinyl)-3-phosphoshikimate <=> Chorismate + Orthophosphate (R01714, EC 4.2.3.5). Catalysed by chorismate synthase: BBJ41_04795.

Tryptophan biosynthesis, chorismate => tryptophan (module M00023, complete in this genome)
1) Chorismate => Anthranilate. Chorismate + Ammonia <=> Anthranilate + Pyruvate + H2O (R00985, EC 4.1.3.27). Catalysed by anthranilate synthase component I: BBJ41_12430; anthranilate synthase component II: BBJ41_12425. Alternatively: Chorismate + L-Glutamine <=> Anthranilate + Pyruvate + L-Glutamate (R00986, EC 4.1.3.27). Catalysed by anthranilate synthase component I: BBJ41_12430; anthranilate synthase component II: BBJ41_12425.
2) Anthranilate <=> N-(5-Phospho-D-ribosyl)anthranilate. N-(5-Phospho-D-ribosyl)anthranilate + Diphosphate <=> Anthranilate + 5-Phospho-alpha-D-ribose 1-diphosphate (R01073, EC 2.4.2.18). Catalysed by anthranilate phosphoribosyltransferase: BBJ41_12420.
3) N-(5-Phospho-D-ribosyl)anthranilate <=> 1-(2-Carboxyphenylamino)-1-deoxy-D-ribulose 5-phosphate (R03509, EC 5.3.1.24). Catalysed by phosphoribosylanthranilate isomerase: BBJ41_18245.
4) 1-(2-Carboxyphenylamino)-1-deoxy-D-ribulose 5-phosphate <=> Indoleglycerol phosphate. 1-(2-Carboxyphenylamino)-1-deoxy-D-ribulose 5-phosphate <=> Indoleglycerol phosphate + CO2 + H2O (R03508, EC 4.1.1.48). Catalysed by indole-3-glycerol phosphate synthase: trpC (BBJ41_12415).
5) Indoleglycerol phosphate <=> L-Tryptophan. L-Serine + Indoleglycerol phosphate <=> L-Tryptophan + D-Glyceraldehyde 3-phosphate + H2O (R02722, EC 4.2.1.20). Catalysed by tryptophan synthase alpha chain: BBJ41_18260; tryptophan synthase beta chain: BBJ41_18250.

Phenylalanine biosynthesis, chorismate => phenylpyruvate => phenylalanine (module M00024, complete in this genome)
1) Chorismate <=> Prephenate (R01715, EC 5.4.99.5). Catalysed by chorismate mutase: BBJ41_07145.
2) Prephenate => Phenylpyruvate. Prephenate <=> Phenylpyruvate + H2O + CO2 (R01373, EC 4.2.1.51, 4.2.1.91). Catalysed by cyclohexadienyl dehydratase: BBJ41_10120.
3) Phenylpyruvate <=> L-Phenylalanine. L-Phenylalanine + 2-Oxoglutarate <=> Phenylpyruvate + L-Glutamate (R00694, EC 2.6.1.57, 2.6.1.9). Catalysed by histidinol-phosphate aminotransferase: BBJ41_32955, BBJ41_33450, BBJ41_11860, BBJ41_14735; aromatic-amino-acid transaminase: BBJ41_17930, BBJ41_20455.

Tyrosine biosynthesis, chorismate => HPP => tyrosine (module M00025, complete in this genome)
1) Chorismate <=> Prephenate. Reaction R01715 (BBJ41_07145), as in step 1 of module M00024.
2) Prephenate <=> 3-(4-Hydroxyphenyl)pyruvate. Prephenate + NAD+ <=> 3-(4-Hydroxyphenyl)pyruvate + CO2 + NADH + H+ (R01728, EC 1.3.1.12). Catalysed by prephenate dehydrogenase: BBJ41_06935.
3) 3-(4-Hydroxyphenyl)pyruvate <=> L-Tyrosine. L-Tyrosine + 2-Oxoglutarate <=> 3-(4-Hydroxyphenyl)pyruvate + L-Glutamate (R00734, EC 2.6.1.57, 2.6.1.9). Catalysed by histidinol-phosphate aminotransferase: BBJ41_32955, BBJ41_33450, BBJ41_11860, BBJ41_14735; aromatic-amino-acid transaminase: BBJ41_17930, BBJ41_20455.

Further reactions
Prephenate => L-Arogenate. Oxaloacetate + L-Arogenate <=> L-Aspartate + Prephenate (R01731, EC 2.6.1.57). Catalysed by aromatic-amino-acid transaminase: BBJ41_17930, BBJ41_20455.
L-Arogenate => L-Phenylalanine. L-Arogenate <=> L-Phenylalanine + H2O + CO2 (R00691, EC 4.2.1.51, 4.2.1.91). Catalysed by cyclohexadienyl dehydratase: BBJ41_10120.
3-Dehydroshikimate => 3,4-Dihydroxybenzoate. 3-Dehydroshikimate <=> 3,4-Dihydroxybenzoate + H2O (R01627, EC 4.2.1.118). Catalysed by 3-dehydroshikimate dehydratase: BBJ41_26495.
Shikimate <=> 3-Dehydroshikimate. Shikimate + NAD+ <=> 3-Dehydroshikimate + NADH + H+ (R06847, EC 1.1.1.24). Catalysed by quinate/shikimate dehydrogenase (NAD+): BBJ41_26485.
Chorismate => 3-Hydroxybenzoate. Chorismate <=> 3-Hydroxybenzoate + Pyruvate (R10597, EC 4.1.3.45). Catalysed by chorismate lyase / 3-hydroxybenzoate synthase: BBJ41_14985.
Indoleglycerol phosphate <=> Indole. Indoleglycerol phosphate <=> Indole + D-Glyceraldehyde 3-phosphate (R02340, EC 4.2.1.20). Catalysed by tryptophan synthase alpha chain: BBJ41_18260; tryptophan synthase beta chain: BBJ41_18250.
Indole => L-Tryptophan. L-Serine + Indole <=> L-Tryptophan + H2O (R00674, EC 4.2.1.20). Catalysed by tryptophan synthase alpha chain: BBJ41_18260; tryptophan synthase beta chain: BBJ41_18250.
L-Phenylalanine => L-Tyrosine. Tetrahydrobiopterin + L-Phenylalanine + Oxygen <=> Dihydrobiopterin + L-Tyrosine + H2O (R01795, EC 1.14.16.1). Catalysed by phenylalanine-4-hydroxylase: BBJ41_09975.
Quinate <=> 3-Dehydroquinate. Quinate + NAD+ <=> 3-Dehydroquinate + NADH + H+ (R01872, EC 1.1.1.24). Catalysed by quinate/shikimate dehydrogenase (NAD+): BBJ41_26485.

Modules complete in this genome
Shikimate pathway, phosphoenolpyruvate + erythrose-4P => chorismate (M00022)
Tryptophan biosynthesis, chorismate => tryptophan (M00023)
Phenylalanine biosynthesis, chorismate => phenylpyruvate => phenylalanine (M00024)
Tyrosine biosynthesis, chorismate => HPP => tyrosine (M00025)
